A KEGG organism pathway
Organism: Micromonospora halotolerans (Prokaryotes > Bacteria > Actinomycetota > Micromonospora)
Genes are placed on KEGG's reference pathway by orthology. The organism may not use every step.

## Reactions
- L-Asparagine => L-Aspartate. L-Asparagine + H2O <=> L-Aspartate + Ammonia (R00485, EC 3.5.1.1). Catalysed by L-asparaginase: RMN56_03555.
- 3-Cyano-L-alanine => gamma-Glutamyl-beta-cyanoalanine. 3-Cyano-L-alanine + L-Glutamate <=> gamma-Glutamyl-beta-cyanoalanine + H2O (R03970, EC 2.3.2.2). Catalysed by gamma-glutamyltranspeptidase / glutathione hydrolase: RMN56_28625, RMN56_13250.
- 3-Aminopropiononitrile => gamma-Glutamyl-beta-aminopropiononitrile. 3-Aminopropiononitrile + L-Glutamate <=> gamma-Glutamyl-beta-aminopropiononitrile + H2O (R03971, EC 2.3.2.2). Catalysed by gamma-glutamyltranspeptidase / glutathione hydrolase: RMN56_28625, RMN56_13250.
- Dhurrin => (S)-4-Hydroxymandelonitrile. Dhurrin + H2O <=> (S)-4-Hydroxymandelonitrile + beta-D-Glucose (R10035, EC 3.2.1.21). Catalysed by beta-glucosidase: RMN56_25170; beta-glucosidase: RMN56_29845, RMN56_02995, RMN56_19390, RMN56_22505, RMN56_27505.
- Glycine <=> L-Serine. 5,10-Methylenetetrahydrofolate + Glycine + H2O <=> Tetrahydrofolate + L-Serine (R00945, EC 2.1.2.1). Catalysed by glycine hydroxymethyltransferase: glyA (RMN56_17160), RMN56_24550.
- Prunasin => Mandelonitrile. Prunasin + H2O <=> Mandelonitrile + D-Glucose (R02558, EC 3.2.1.21). Catalysed by beta-glucosidase: RMN56_25170; beta-glucosidase: RMN56_29845, RMN56_02995, RMN56_19390, RMN56_22505, RMN56_27505.
- Amygdalin => Prunasin. Prunasin + D-Glucose <=> Amygdalin + H2O (R02985, EC 3.2.1.21). Catalysed by beta-glucosidase: RMN56_25170; beta-glucosidase: RMN56_29845, RMN56_02995, RMN56_19390, RMN56_22505, RMN56_27505.
- Lotaustralin => (2R)-2-Hydroxy-2-methylbutanenitrile. Lotaustralin + H2O <=> (2R)-2-Hydroxy-2-methylbutanenitrile + beta-D-Glucose (R10039, EC 3.2.1.21). Catalysed by beta-glucosidase: RMN56_25170; beta-glucosidase: RMN56_29845, RMN56_02995, RMN56_19390, RMN56_22505, RMN56_27505.
- Linamarin => Acetone cyanohydrin. Linamarin + H2O <=> Acetone cyanohydrin + beta-D-Glucose (R10040, EC 3.2.1.21). Catalysed by beta-glucosidase: RMN56_25170; beta-glucosidase: RMN56_29845, RMN56_02995, RMN56_19390, RMN56_22505, RMN56_27505.

The pathway described above: Cyanoamino acid metabolism - Micromonospora halotolerans
KEGG pathway mhaw00460
Class: Metabolism > Metabolism of other amino acids
